MapMan bin: Clade-specific metabolism > Brassicaceae
Species: Malus domestica
Database: MapMan bin assignment (PLAZA 5.0)
Identifier: 30.1
Parent bin: Clade-specific metabolism
Child terms with annotated genes: Clade-specific metabolism > Brassicaceae > glucosinolate biosynthesis (17); Clade-specific metabolism > Brassicaceae > glucosinolate degradation (1)

Clade-specific metabolism > Brassicaceae > glucosinolate biosynthesis (17):
- MD04G1062100
- MD05G1048800
- MD06G1055800
- MD09G1147100
- MD09G1147300
- MD09G1280400
- MD10G1055700
- MD13G1222900
- MD13G1275500
- MD16G1227200
- MD16G1259000
- MD17G1133600
- MD17G1133800
- MD17G1134200
- MD17G1134300
- MD17G1218700
- MD17G1287600

Clade-specific metabolism > Brassicaceae > glucosinolate degradation (1):
- MD03G1150700
